Organism: Salinibacillus kushneri. Proteins placed by automatic annotation (unreviewed entries).

Sub-pathway: L-tryptophan from chorismate
Step 1 of 5: anthranilate synthase (EC 4.1.3.27). Genes: trpE (SAMN05421676_10723, A0A1I0GJ52)
  chorismate + L-glutamine = anthranilate + pyruvate + L-glutamate + H(+) [RHEA:21732]
Step 2 of 5: anthranilate phosphoribosyltransferase (EC 2.4.2.18). Genes: trpD (SAMN05421676_10721, A0A1I0GJ20)
  N-(5-phospho-beta-D-ribosyl)anthranilate + diphosphate = 5-phospho-alpha-D-ribose 1-diphosphate + anthranilate [RHEA:11768]
Step 3 of 5: phosphoribosylanthranilate isomerase (EC 5.3.1.24). Genes: trpF (SAMN05421676_10719, A0A1I0GLE5)
  N-(5-phospho-beta-D-ribosyl)anthranilate = 1-(2-carboxyphenylamino)-1-deoxy-D-ribulose 5-phosphate [RHEA:21540]
Step 4 of 5: indole-3-glycerol-phosphate synthase (EC 4.1.1.48). Genes: trpC (SAMN05421676_10720, A0A1I0GIX2)
  1-(2-carboxyphenylamino)-1-deoxy-D-ribulose 5-phosphate + H(+) = (1S,2R)-1-C-(indol-3-yl)glycerol 3-phosphate + CO2 + H2O [RHEA:23476]
Step 5 of 5: tryptophan synthase (EC 4.2.1.20). Genes: trpB (SAMN05421676_10718, A0A1I0GI81), trpA (SAMN05421676_10717, A0A1I0GIR9)
  (1S,2R)-1-C-(indol-3-yl)glycerol 3-phosphate + L-serine = D-glyceraldehyde 3-phosphate + L-tryptophan + H2O [RHEA:10532]

Pathway: L-tryptophan biosynthesis (amino-acid biosynthesis) in Salinibacillus kushneri.
